One subsystem of EMBL GEMs Paracoccus denitrificans PD1222, a genome-scale metabolic model of Paracoccus denitrificans PD1222: 13 reactions and 15 genes.
The model file names no subsystems; reactions are grouped by the subsystem or pathway that their identifiers have in BiGG, VMH, KEGG or MetaCyc, so a group may be only a fragment of its pathway.

1. Allantoinase, EC 3.5.2.5
   Allantoin + H2O -> Allantoate + H+  (cytosol)
   Genes: EO213_RS17825 or puuE

2. Cyanate aminohydrolase, EC 4.2.1.104
   Cyanate + 3 H+ + Bicarbonate -> 2 CO2 + Ammonium  (cytosol)

3. L-glutamate ferredoxin oxidoreductase, EC 1.4.7.1
   2-Oxoglutarate + L-Glutamine + 2 H+ + 2 Reduced ferredoxin -> 2 L-Glutamate + 2 Oxidized ferredoxin  (cytosol)
   Genes: gltB

4. GLYCL 2, EC 2.1.2.10
   CO2 + 5,10-Methylenetetrahydrofolate + NADH + Ammonium -> Glycine + NAD+ + 5,6,7,8-Tetrahydrofolate  (cytosol)
   Genes: gcvT or WP_086000180.1

5. Carboxylic acid dissociation
   CO2 + H2O <-> Carbonic acid  (cytosol)
   Genes: EO213_RS07235

6. Nitrate reductase (Ubiquinol-8)
   Ubiquinol-8 [cytosol] + Nitrate [periplasm] -> Ubiquinone-8 [cytosol] + H2O [periplasm] + Nitrite [periplasm]
   Genes: (napA and EO213_RS25825 and EO213_RS25830) or (napA and EO213_RS25825 and EO213_RS25830 and napG and napH)

7. Nitrate reductase (Menaquinol-8) (periplasm), EC 1.7.99.4
   Menaquinol 8 [cytosol] + Nitrate [periplasm] -> Menaquinone 8 [cytosol] + H2O [periplasm] + Nitrite [periplasm]
   Genes: napA and EO213_RS25825 and EO213_RS25830

8. Nitric oxide dioxygenase, EC 1.14.12.17
   NADH + 2 Nitric oxide + 2 O2 -> H+ + NAD+ + 2 Nitrate  (cytosol)
   Genes: hmpA

9. Ferredoxin-nitrate reductase, EC 1.7.7.2
   2 H+ + Nitrate + 2 Reduced ferredoxin -> H2O + Nitrite + 2 Oxidized ferredoxin  (cytosol)
   Genes: EO213_RS22620

10. Nitrate reductase (Cytochrome c) periplasmic
   4 H+ [cytosol] + Nitrate [cytosol] + 2 Ferrocytochrome C [cytosol] -> H2O [cytosol] + Nitrite [cytosol] + 2 H+ [periplasm] + 2 Ferricytochrome c [cytosol]

11. Nitric oxide dioxygenase, EC 1.14.12.17
   NADPH + 2 Nitric oxide + 2 O2 -> H+ + NADP+ + 2 Nitrate  (cytosol)
   Genes: hmpA

12. Nitric Oxide reductase (cytochrome b) periplasmic
   Menaquinol 8 [cytosol] + 2 Nitric oxide [periplasm] -> Menaquinone 8 [cytosol] + H2O [periplasm] + Nitrous oxide [periplasm]
   Genes: EO213_RS06090

13. Ureidoglycolate hydrolase, EC 3.5.3.19
   2 H+ + H2O + (-)-Ureidoglycolate -> CO2 + Glyoxylate + 2 Ammonium  (cytosol)
   Genes: EO213_RS04180

Genes: EO213_RS17825, puuE, gltB, gcvT, WP_086000180.1, EO213_RS07235, EO213_RS22620, napA, EO213_RS25825, EO213_RS25830, napG, napH, hmpA, EO213_RS06090, EO213_RS04180

Subsystem: Nitrogen metabolism